Acetyl-CoA biosynthesis in Bacillus oleivorans

Class: Metabolic intermediate biosynthesis. Proteins placed by automatic annotation (unreviewed entries).

Sub-pathway: acetyl-CoA from acetate
Step 1 of 2: acetate kinase (EC 2.7.2.1). Genes: ackA (SAMN05877753_105176, A0A285CV57)
  acetate + ATP = acetyl phosphate + ADP [RHEA:11352]
